NAD(+) biosynthesis in Homo sapiens

Class: Cofactor biosynthesis. Proteins placed by automatic annotation (unreviewed entries).

Sub-pathway: nicotinamide D-ribonucleotide from 5-phospho-alpha-D-ribose 1-diphosphate and nicotinamide
Step 1 of 1: nicotinamide phosphoribosyltransferase (EC 2.4.2.12). Genes: NAMPT (A0A0C4DFS8)
  beta-nicotinamide D-ribonucleotide + diphosphate = 5-phospho-alpha-D-ribose 1-diphosphate + nicotinamide + H(+) [RHEA:16149]

Sub-pathway: nicotinate D-ribonucleotide from nicotinate
Step 1 of 1: nicotinate phosphoribosyltransferase (EC 6.3.4.21). Genes: NAPRT (C9J8U2), Q8WY82
  5-phospho-alpha-D-ribose 1-diphosphate + nicotinate + ATP + H2O = nicotinate beta-D-ribonucleotide + ADP + phosphate + diphosphate [RHEA:36163]

Sub-pathway: quinolinate from L-kynurenine
Step 1 of 3: kynurenine 3-monooxygenase (EC 1.14.13.9). Genes: KMO (A8K693)
  L-kynurenine + NADPH + O2 + H(+) = 3-hydroxy-L-kynurenine + NADP(+) + H2O [RHEA:20545]
Step 2 of 3: kynureninase (EC 3.7.1.3). Genes: KYNU (A8K4D5)
  L-kynurenine + H2O = anthranilate + L-alanine + H(+) [RHEA:16813]
  3-hydroxy-L-kynurenine + H2O = 3-hydroxyanthranilate + L-alanine + H(+) [RHEA:25143]

Sub-pathway: nicotinate D-ribonucleotide from quinolinate
Step 1 of 1: nicotinate-nucleotide diphosphorylase (carboxylating) (EC 2.4.2.19). Genes: HEL-S-90n (V9HWJ5)
  nicotinate beta-D-ribonucleotide + CO2 + diphosphate = quinolinate + 5-phospho-alpha-D-ribose 1-diphosphate + 2 H(+) [RHEA:12733]

Sub-pathway: deamido-NAD(+) from nicotinate D-ribonucleotide
Step 1 of 1: nicotinate-nucleotide adenylyltransferase (EC 2.7.7.18); nicotinamide-nucleotide adenylyltransferase (EC 2.7.7.1). Genes: A8K5S5, Q53GL1, NMNAT3 (A0A2R8YFG2)
  nicotinate beta-D-ribonucleotide + ATP + H(+) = deamido-NAD(+) + diphosphate [RHEA:22860]
  beta-nicotinamide D-ribonucleotide + ATP + H(+) = diphosphate + NAD(+) [RHEA:21360]

Not placed at a step:
Other members. Genes: B4DDH4, B7Z8W6, NADSYN1 (E9PNF5), QPRT (H3BP73), DKFZp666B131 (Q658Z1), NAMPT (A0A7P0TAQ2)
